L-homocysteine biosynthesis in Jiangella alba

Class: Amino-acid biosynthesis. Proteins placed by automatic annotation (unreviewed entries).

Sub-pathway: L-homocysteine from S-adenosyl-L-homocysteine
Step 1 of 1: adenosylhomocysteinase (EC 3.13.2.1). Genes: ahcY (SAMN04488561_0397, A0A1H5DFY2), ahcY (SAMN04488561_0799, A0A1H5HAB3)
  S-adenosyl-L-homocysteine + H2O = L-homocysteine + adenosine [RHEA:21708]
